AMP biosynthesis via de novo pathway in Tolypocladium capitatum

Class: Purine metabolism. Proteins placed by automatic annotation (unreviewed entries).

Sub-pathway: AMP from IMP
Step 1 of 2: adenylosuccinate synthase (EC 6.3.4.4). Genes: TCAP_03657 (A0A2K3QFU4)
  IMP + L-aspartate + GTP = N(6)-(1,2-dicarboxyethyl)-AMP + GDP + phosphate + 2 H(+) [RHEA:15753]
